# RNA biosynthesis > RNA polymerase II-dependent transcription > transcription initiation > TFIIf basal transcription factor heterodimer > subunit alpha

Organism: Populus trichocarpa
Source: MapMan bin assignment (PLAZA 5.0)

Genes assigned to this bin (2):
- LOC7453709 (transcription initiation factor IIF subunit alpha)
- LOC7458490 (transcription initiation factor IIF subunit alpha)

Identifier: 15.3.3.4.1
Parent bin: RNA biosynthesis > RNA polymerase II-dependent transcription > transcription initiation > TFIIf basal transcription factor heterodimer
